A KEGG organism pathway
Organism: Staphylococcus felis (Prokaryotes > Bacteria > Bacilli > Staphylococcus)
Derived from the reference map by orthology, which does not show that the pathway is active here.
Only part of this genome's gene assignments is listed here.

Reactions
  Homogentisate => 4-Maleylacetoacetate. Homogentisate + Oxygen <=> 4-Maleylacetoacetate (R02519, EC 1.13.11.5). Catalysed by homogentisate 1,2-dioxygenase: C7J90_05230.
  4-Fumarylacetoacetate => Fumarate + Acetoacetate. Acetoacetate + Fumarate <=> 4-Fumarylacetoacetate + H2O (R01364, EC 3.7.1.2). Catalysed by fumarylacetoacetase: fahA (C7J90_05225).

This pathway is Styrene degradation - Staphylococcus felis.
KEGG pathway sfq00643
Class: Metabolism > Xenobiotics biodegradation and metabolism
